Organism: Penicillium subrubescens. Proteins placed by automatic annotation (unreviewed entries).

Sub-pathway: L-threonine from L-aspartate
Step 3 of 5: homoserine dehydrogenase (EC 1.1.1.3). Genes: PENSUB_12218 (A0A1Q5T105), PENSUB_9617 (A0A1Q5TCU3), PENSUB_8796 (A0A1Q5TF77)
  L-homoserine + NADP(+) = L-aspartate 4-semialdehyde + NADPH + H(+) [RHEA:15761]
Step 4 of 5: homoserine kinase (EC 2.7.1.39). Genes: PENSUB_13753 (A0A1Q5SNT3)
  L-homoserine + ATP = O-phospho-L-homoserine + ADP + H(+) [RHEA:13985]
Step 5 of 5: threonine synthase (EC 4.2.3.1). Genes: PENSUB_10048 (A0A1Q5TAI8)
  O-phospho-L-homoserine + H2O = L-threonine + phosphate [RHEA:10840]

Pathway: L-threonine biosynthesis (amino-acid biosynthesis) in Penicillium subrubescens.
